Secondary metabolism

Organism: Oryza officinalis
Source: Plant Reactome R-OOF-2744344; GO: secondary metabolite biosynthetic process (GO:0044550)

Inferred computationally, by protein orthology, from the curated rice pathway; names of forms and residue numbers follow that pathway's proteins.

Part of: Metabolism and regulation
Sub-pathways:
- 13-LOX and 13-HPL pathway
- Anthocyanin biosynthesis (delphinidin 3-O-glucoside)
- Anthocyanin biosynthesis (pelargonidin 3-O-glucoside, cyanidin 3-O-glucoside)
- Capsidiol biosynthesis
- Carotenoid biosynthesis
- Coumarin biosynthesis (via 2-coumarate)
- Crocetin biosynthesis
- Divinyl ether biosynthesis II (13-LOX)
- Ent-kaurene biosynthesis
- Flavonoid biosynthesis
- Galactosylcyclitol biosynthesis
- Gentiodelphin biosynthesis
- Geranylgeranyldiphosphate biosynthesis II (plastidic)
- Hydroxycinnamic acid serotonin amides biosynthesis
- Kievitone biosynthesis
- Lactucaxanthin biosynthesis
- Leucodelphinidin biosynthesis
- Leucopelargonidin and leucocyanidin biosynthesis
- Linear furanocoumarin biosynthesis
- Maackiain biosynthesis
- Medicarpin biosynthesis
- Mevalonate pathway
- Momilactone biosynthesis
- Monoterpene biosynthesis
- Myo-inositol biosynthesis
- Oleoresin monoterpene volatiles biosynthesis
- Oleoresin sesquiterpene volatiles biosynthesis
- Oryzalexin A-F biosynthesis
- Oryzalexin S biosynthesis
- Oryzalide A biosynthesis
- Phaseic acid biosynthesis
- Phenylpropanoid biosynthesis, initial reactions
- Phenylpropanoid biosynthesis
- Phytic acid biosynthesis
- Phytyl-PP biosynthesis
- Pinobanksin biosynthesis
- Polyisoprenoid biosynthesis
- Resveratrol biosynthesis
- Salicylate biosynthesis
- Secologanin and strictosidine biosynthesis
- Sterol biosynthesis
- Suberin biosynthesis
- Tricin biosynthesis
- UDP-N-acetylgalactosamine biosynthesis
- Wighteone and luteone biosynthesis

Genes (sub-pathways included) (334): OfLcomp10254_c0_seq2, OfLcomp104261_c0_seq1, OfLcomp105520_c0_seq1, OfLcomp10653_c0_seq1, OfLcomp10653_c0_seq5, OfLcomp10653_c0_seq6, OfLcomp10653_c0_seq7, OfLcomp10653_c0_seq8, OfLcomp107946_c0_seq1, OfLcomp10818_c0_seq1, OfLcomp10818_c0_seq2, OfLcomp10818_c0_seq3, OfLcomp10818_c0_seq4, OfLcomp111576_c0_seq1, OfLcomp11233_c0_seq1, OfLcomp11233_c0_seq2, OfLcomp1165_c0_seq1, OfLcomp1165_c0_seq2, OfLcomp1167_c0_seq1, OfLcomp11709_c0_seq1, OfLcomp117386_c0_seq1, OfLcomp11922_c1_seq1, OfLcomp11922_c1_seq2, OfLcomp11922_c1_seq3, OfLcomp11922_c1_seq4, OfLcomp12154_c0_seq1, OfLcomp12154_c0_seq2, OfLcomp12181_c0_seq1, OfLcomp12181_c0_seq2, OfLcomp12181_c0_seq3, OfLcomp12181_c0_seq4, OfLcomp1229_c1_seq10, OfLcomp1229_c1_seq11, OfLcomp1229_c1_seq13, OfLcomp1229_c1_seq14, OfLcomp1229_c1_seq7, OfLcomp1229_c1_seq9, OfLcomp124254_c0_seq1, OfLcomp126275_c0_seq1, OfLcomp1272_c1_seq100, OfLcomp1272_c1_seq102, OfLcomp1272_c1_seq103, OfLcomp1272_c1_seq104, OfLcomp1272_c1_seq18, OfLcomp1272_c1_seq26, OfLcomp1272_c1_seq32, OfLcomp1272_c1_seq33, OfLcomp1272_c1_seq36, OfLcomp1272_c1_seq40, OfLcomp1272_c1_seq43, OfLcomp1272_c1_seq44, OfLcomp1272_c1_seq45, OfLcomp1272_c1_seq46, OfLcomp1272_c1_seq47, OfLcomp1272_c1_seq49, OfLcomp1272_c1_seq50, OfLcomp1272_c1_seq51, OfLcomp1272_c1_seq53, OfLcomp1272_c1_seq54, OfLcomp1272_c1_seq55, OfLcomp1272_c1_seq56, OfLcomp1272_c1_seq57, OfLcomp1272_c1_seq58, OfLcomp1272_c1_seq59, OfLcomp1272_c1_seq60, OfLcomp1272_c1_seq61, OfLcomp1272_c1_seq62, OfLcomp1272_c1_seq63, OfLcomp1272_c1_seq64, OfLcomp1272_c1_seq65, OfLcomp1272_c1_seq66, OfLcomp1272_c1_seq67, OfLcomp1272_c1_seq68, OfLcomp1272_c1_seq69, OfLcomp1272_c1_seq7, OfLcomp1272_c1_seq70, OfLcomp1272_c1_seq71, OfLcomp1272_c1_seq72, OfLcomp1272_c1_seq73, OfLcomp1272_c1_seq74, OfLcomp1272_c1_seq75, OfLcomp1272_c1_seq76, OfLcomp1272_c1_seq77, OfLcomp1272_c1_seq78, OfLcomp1272_c1_seq80, OfLcomp1272_c1_seq81, OfLcomp1272_c1_seq82, OfLcomp1272_c1_seq84, OfLcomp1272_c1_seq86, OfLcomp1272_c1_seq87, OfLcomp1272_c1_seq90, OfLcomp1272_c1_seq91, OfLcomp1272_c1_seq92, OfLcomp1272_c1_seq93, OfLcomp1272_c1_seq94, OfLcomp1272_c1_seq96, OfLcomp1272_c1_seq99, OfLcomp1290_c0_seq1, OfLcomp1290_c0_seq2, OfLcomp13181_c0_seq1, OfLcomp13181_c0_seq2, OfLcomp13212_c0_seq1, OfLcomp13212_c0_seq2, OfLcomp13262_c0_seq1, OfLcomp13262_c0_seq3, OfLcomp13262_c0_seq4, OfLcomp1349_c0_seq1, OfLcomp13727_c0_seq1, OfLcomp14132_c0_seq1, OfLcomp14132_c0_seq2, OfLcomp14138_c0_seq1, OfLcomp14138_c0_seq10, OfLcomp14138_c0_seq11, OfLcomp14138_c0_seq12, OfLcomp14138_c0_seq13, OfLcomp14138_c0_seq14, OfLcomp14138_c0_seq15, OfLcomp14138_c0_seq16, OfLcomp14138_c0_seq17, OfLcomp14138_c0_seq18, OfLcomp14138_c0_seq19, OfLcomp14138_c0_seq2, OfLcomp14138_c0_seq20, OfLcomp14138_c0_seq21, OfLcomp14138_c0_seq22, OfLcomp14138_c0_seq23, OfLcomp14138_c0_seq24, OfLcomp14138_c0_seq25, OfLcomp14138_c0_seq3, OfLcomp14138_c0_seq4, OfLcomp14138_c0_seq5, OfLcomp14138_c0_seq6, OfLcomp14138_c0_seq7, OfLcomp14138_c0_seq8, OfLcomp14138_c0_seq9, OfLcomp145611_c0_seq1, OfLcomp14613_c0_seq1, OfLcomp14613_c0_seq2, OfLcomp15175_c0_seq3, OfLcomp15175_c0_seq4, OfLcomp1530_c1_seq3, OfLcomp1530_c1_seq4, OfLcomp15598_c0_seq7, OfLcomp1574_c0_seq1, OfLcomp1574_c0_seq2, OfLcomp159980_c0_seq1, OfLcomp16703_c0_seq1, OfLcomp173232_c0_seq1, OfLcomp1738_c0_seq1, OfLcomp17544_c0_seq1, OfLcomp17544_c0_seq2, OfLcomp178436_c0_seq1, OfLcomp178436_c0_seq2, OfLcomp179100_c0_seq1, OfLcomp18969_c0_seq1, OfLcomp19185_c0_seq1, OfLcomp19185_c0_seq2, OfLcomp194380_c0_seq1, OfLcomp200790_c0_seq1, OfLcomp201263_c0_seq1, OfLcomp20629_c0_seq1, OfLcomp2074_c0_seq5, OfLcomp213_c0_seq1, OfLcomp214583_c0_seq1, OfLcomp2164_c0_seq1, OfLcomp21953_c0_seq1, OfLcomp21953_c0_seq3, OfLcomp21953_c0_seq4, OfLcomp2213_c0_seq1, OfLcomp2213_c0_seq2, OfLcomp22258_c0_seq1, OfLcomp22258_c0_seq2, OfLcomp22617_c0_seq1, OfLcomp22664_c0_seq1, OfLcomp2306_c0_seq1, OfLcomp23342_c0_seq2, OfLcomp23342_c0_seq3, OfLcomp23342_c0_seq4, OfLcomp235905_c0_seq1, OfLcomp2367_c0_seq1, OfLcomp2367_c0_seq2, OfLcomp2367_c0_seq3, OfLcomp2367_c0_seq4, OfLcomp2396_c0_seq1, OfLcomp2396_c0_seq10, OfLcomp2396_c0_seq13, OfLcomp2396_c0_seq14, OfLcomp2396_c0_seq15, OfLcomp2396_c0_seq16, OfLcomp2396_c0_seq17, OfLcomp2396_c0_seq18, OfLcomp2396_c0_seq19, OfLcomp2396_c0_seq2, OfLcomp2396_c0_seq20, OfLcomp2396_c0_seq22, OfLcomp2396_c0_seq24, OfLcomp2396_c0_seq25, OfLcomp2396_c0_seq4, OfLcomp2396_c0_seq5, OfLcomp2396_c0_seq6, OfLcomp2396_c0_seq7, OfLcomp2396_c0_seq8, OfLcomp2396_c0_seq9, OfLcomp2397_c0_seq1, OfLcomp2414_c0_seq1, OfLcomp2414_c0_seq2, OfLcomp243_c0_seq1, OfLcomp244948_c0_seq1, OfLcomp251062_c0_seq1, OfLcomp25891_c0_seq1, OfLcomp26040_c0_seq2, OfLcomp26527_c0_seq1, OfLcomp28067_c0_seq1, OfLcomp2829_c1_seq3, OfLcomp2829_c1_seq4, OfLcomp2829_c1_seq5, OfLcomp28977_c0_seq1, OfLcomp30460_c1_seq1, OfLcomp30595_c0_seq1, OfLcomp307070_c0_seq1, OfLcomp31472_c0_seq1, OfLcomp32195_c0_seq1, OfLcomp3256_c0_seq1, OfLcomp32828_c0_seq1, OfLcomp331427_c0_seq1, OfLcomp34_c0_seq1, OfLcomp35059_c0_seq1, OfLcomp36283_c0_seq1, OfLcomp36283_c0_seq2, OfLcomp3634_c0_seq1, OfLcomp3634_c0_seq2, OfLcomp37065_c0_seq11, OfLcomp37065_c0_seq3, OfLcomp37065_c0_seq4, OfLcomp37065_c0_seq6, OfLcomp3706_c0_seq1, OfLcomp374462_c0_seq1, OfLcomp38046_c0_seq1, OfLcomp38227_c0_seq1, OfLcomp38227_c0_seq2, OfLcomp38950_c0_seq1, OfLcomp38950_c0_seq2, OfLcomp393_c0_seq1, OfLcomp39446_c0_seq1, OfLcomp39446_c0_seq2, OfLcomp39446_c0_seq3, OfLcomp39674_c0_seq1, OfLcomp3968_c1_seq1, OfLcomp3968_c1_seq2, OfLcomp40207_c0_seq1, OfLcomp412897_c0_seq1, OfLcomp426485_c0_seq1, OfLcomp46648_c0_seq1, OfLcomp47295_c0_seq1, OfLcomp4863_c0_seq1, OfLcomp4863_c0_seq2, OfLcomp49729_c0_seq1, OfLcomp50642_c0_seq1, OfLcomp53233_c0_seq1, OfLcomp5340_c0_seq1, OfLcomp5340_c0_seq2, OfLcomp5340_c0_seq3, OfLcomp5340_c0_seq4, OfLcomp5340_c0_seq9, OfLcomp5384_c0_seq1, OfLcomp5384_c0_seq2, OfLcomp55919_c0_seq1, OfLcomp5655_c0_seq1, OfLcomp5673_c0_seq1, OfLcomp578_c1_seq1, OfLcomp58094_c0_seq1, OfLcomp58133_c0_seq1, OfLcomp58574_c0_seq1, OfLcomp60633_c0_seq1, OfLcomp60942_c0_seq1, OfLcomp62464_c0_seq1, OfLcomp646925_c0_seq1, OfLcomp650_c0_seq1, OfLcomp650_c0_seq3, OfLcomp671_c0_seq1, OfLcomp671_c0_seq10, OfLcomp671_c0_seq11, OfLcomp671_c0_seq12, OfLcomp671_c0_seq2, OfLcomp671_c0_seq3, OfLcomp671_c0_seq4, OfLcomp671_c0_seq5, OfLcomp671_c0_seq6, OfLcomp671_c0_seq7, OfLcomp671_c0_seq9, OfLcomp6817_c0_seq1, OfLcomp6817_c0_seq2, OfLcomp6817_c0_seq3, OfLcomp6817_c0_seq4, OfLcomp6817_c0_seq5, OfLcomp6817_c0_seq6, OfLcomp7203_c0_seq1, OfLcomp7203_c0_seq2, OfLcomp73103_c0_seq1, OfLcomp7374_c0_seq1, OfLcomp7374_c0_seq2, OfLcomp7385_c0_seq1, OfLcomp7554_c0_seq2, OfLcomp77032_c0_seq1, OfLcomp7705_c0_seq1, OfLcomp7705_c0_seq3, OfLcomp7914_c0_seq1, OfLcomp7961_c0_seq1, OfLcomp7961_c0_seq2, OfLcomp7961_c0_seq4, OfLcomp7961_c0_seq7, OfLcomp7961_c0_seq8, OfLcomp82787_c0_seq1, OfLcomp83283_c0_seq1, OfLcomp86125_c0_seq1, OfLcomp8798_c0_seq1, OfLcomp88637_c0_seq1, OfLcomp8881_c0_seq1, OfLcomp8881_c0_seq2, OfLcomp8881_c0_seq4, OfLcomp8881_c0_seq5, OfLcomp89129_c0_seq1, OfLcomp8932_c0_seq1, OfLcomp9087_c0_seq1, OfLcomp9087_c0_seq2, OfLcomp91188_c0_seq1, OfLcomp94826_c0_seq1, OfLcomp94826_c0_seq2, OfLcomp9538_c0_seq4, OfLcomp95702_c0_seq1, OfLcomp9700_c0_seq3, OfLcomp9700_c0_seq4, OfLcomp9819_c0_seq1, OfLcomp99060_c0_seq2